One subsystem of Lelliottia_amnigena_S28_bc28_testmultiplegenomes (TheMEMOLab/SalmonMicrobialGenomeAtlas_SMGA), a genome-scale metabolic model of Lelliottia amnigena: 3 reactions and 2 genes.
The model file names no subsystems; reactions are grouped by the subsystem or pathway that their identifiers have in BiGG, VMH, KEGG or MetaCyc, so a group may be only a fragment of its pathway.

reaction | equation | compartment | EC | gene rule | PMID
L Lysine 2 3 aminomutase | L-Lysine <-> (3S)-3,6-Diaminohexanoate | cytosol | 5.4.3.2 | Lelliottia_amnigena_S28_bc28__testmultiplegenomes.RAST.CDS.1913 | -
L lysine carboxy lyase cadaverine forming | H+ + L-Lysine -> CO2 + 1,5-Diaminopentane | cytosol | 4.1.1.18 | Lelliottia_amnigena_S28_bc28__testmultiplegenomes.RAST.CDS.1477 | -
R04175 | 6-Amino-2-oxohexanoate -> H2O + H+ + Delta1-Piperideine-2-carboxylate | cytosol | - | unknown gene | -

Genes: Lelliottia_amnigena_S28_bc28__testmultiplegenomes.RAST.CDS.1913, Lelliottia_amnigena_S28_bc28__testmultiplegenomes.RAST.CDS.1477

Subsystem: Lysine degradation